Pathway: Novobiocin biosynthesis - Acetobacter persici
KEGG pathway aper00401
Organism: Acetobacter persici (Prokaryotes > Bacteria > Alphaproteobacteria > Acetobacter)
The steps and any description are KEGG's general ones. This genome's genes are matched to them by orthology.
Class: Metabolism > Biosynthesis of other secondary metabolites

Reactions:
L-Tyrosine <=> 3-(4-Hydroxyphenyl)pyruvate. L-Tyrosine + 2-Oxoglutarate <=> 3-(4-Hydroxyphenyl)pyruvate + L-Glutamate (R00734, EC 2.6.1.1, 2.6.1.9). Catalysed by aspartate aminotransferase: A0U91_12220, A0U91_12225; histidinol-phosphate aminotransferase: A0U91_05885, A0U91_07410, A0U91_10300.
Prephenate => 3-(4-Hydroxyphenyl)pyruvate. Prephenate + NAD+ <=> 3-(4-Hydroxyphenyl)pyruvate + CO2 + NADH + H+ (R01728, EC 1.3.1.12). Catalysed by cyclohexadieny/prephenate dehydrogenase: A0U91_06940.
